A KEGG organism pathway
Organism: Vulcanimicrobium alpinum (Prokaryotes > Bacteria > Vulcanimicrobiota > Vulcanimicrobium)
Derived from the reference map by orthology, which does not show that the pathway is active here.

[Reactions]
- trans,trans-Farnesyl diphosphate => Presqualene diphosphate. 2 trans,trans-Farnesyl diphosphate <=> Diphosphate + Presqualene diphosphate (R00702, EC 2.5.1.21). Catalysed by farnesyl-diphosphate farnesyltransferase: WPS_25160.
- Presqualene diphosphate => Squalene. Presqualene diphosphate + NADPH + H+ <=> Diphosphate + Squalene + NADP+ (R02872, EC 2.5.1.21). Catalysed by farnesyl-diphosphate farnesyltransferase: WPS_25160.

The pathway described above: Steroid biosynthesis - Vulcanimicrobium alpinum
KEGG pathway vab00100
Class: Metabolism > Lipid metabolism
